Organism: Paenibacillus agaridevorans. Proteins placed by automatic annotation (unreviewed entries).

Sub-pathway: L-homocysteine from S-adenosyl-L-homocysteine
Step 1 of 1: adenosylhomocysteinase (EC 3.13.2.1). Genes: ahcY (PAT3040_00650, A0A2R5ERY5)
  S-adenosyl-L-homocysteine + H2O = L-homocysteine + adenosine [RHEA:21708]

Pathway: L-homocysteine biosynthesis (amino-acid biosynthesis) in Paenibacillus agaridevorans.
